Organism: Coptis chinensis. Proteins placed by automatic annotation (unreviewed entries).

Other members. Genes: IFM89_008902 (A0A835H272), IFM89_035037 (A0A835H8Y5), IFM89_035040 (A0A835LKF7)

Pathway: flavonoid biosynthesis (secondary metabolite biosynthesis) in Coptis chinensis.
